# Teichoic acid biosynthesis - Propionibacterium australiense
KEGG pathway paus00552
Organism: Propionibacterium australiense (Prokaryotes > Bacteria > Actinomycetota > Propionibacterium)
The steps and any description are KEGG's general ones. This genome's genes are matched to them by orthology.
Class: Metabolism > Glycan biosynthesis and metabolism

[Reactions]
di-trans,poly-cis-Undecaprenyl diphosphate => di-trans,poly-cis-Undecaprenyl phosphate. di-trans,poly-cis-Undecaprenyl diphosphate + H2O <=> di-trans,poly-cis-Undecaprenyl phosphate + Orthophosphate (R05627, EC 3.6.1.27). Catalysed by undecaprenyl-diphosphatase: uppP (NCTC13651_02253).
UDP-N-acetyl-D-glucosamine + di-trans,poly-cis-Undecaprenyl phosphate => N-Acetyl-alpha-D-glucosaminyl-diphospho-ditrans,octacis-undecaprenol. UDP-N-acetyl-D-glucosamine + di-trans,poly-cis-Undecaprenyl phosphate <=> N-Acetyl-alpha-D-glucosaminyl-diphospho-ditrans,octacis-undecaprenol + UMP (R12859, EC 2.7.8.33). Catalysed by UDP-GlcNAc:undecaprenyl-phosphate/decaprenyl-phosphate GlcNAc-1-phosphate transferase: wecA (NCTC13651_01180).

[Other genes on the map]
brpA (NCTC13651_00311): polyisoprenyl-teichoic acid--peptidoglycan teichoic acid transferase [K01005; EC 2.7.8.-]
